RNA biosynthesis > RNA polymerase II-dependent transcription > transcription initiation > TFIIh basal transcription factor complex > core module > component SSL1
Chenopodium quinoa, MapMan bin assignment (PLAZA 5.0)

Identifier: 15.3.3.5.1.2
Parent bin: RNA biosynthesis > RNA polymerase II-dependent transcription > transcription initiation > TFIIh basal transcription factor complex > core module

Genes assigned to this bin (2):
- AUR62018404
- AUR62021039
